CREB1 phosphorylation through NMDA receptor-mediated activation of RAS signaling

Organism: Sus scrofa
Source: Reactome R-SSC-442742; GO: chemical synaptic transmission (GO:0007268)

Inferred computationally, by protein orthology, from the curated human pathway; names of forms and residue numbers follow that pathway's proteins.

Evidence (PubMed): 12819448

Parent pathway: Post NMDA receptor activation events
Contains the pathways:
- RSK activation

Steps:

Step 1. Phosphorylation of CREB1 by ribosomal protein S6 kinases (RSKs)
Inputs: ATP + CREB1
Outputs: phospho-CREB1 + ADP
Compartment: nucleoplasm
Catalysed by: p-S221,T359,S363,S380,T573,T732-RSK, protein serine/threonine kinase activity (EC 2.7.11.-)
Where:
  phospho-CREB1: with O-phospho-L-serine at 133
  p-S221,T359,S363,S380,T573,T732-RSK = any of p-4S,T359,T573-RPS6KA1, p-S218,T356,S360,S377,T570,T730-RPS6KA2, p-S232,T368,S372,S389,T581,S742-RPS6KA6
  p-4S,T359,T573-RPS6KA1: with O-phospho-L-serine at 221, O-phospho-L-serine at 363, O-phospho-L-serine at 380, O-phospho-L-serine at 732, O-phospho-L-threonine at 359, O-phospho-L-threonine at 573
  p-S218,T356,S360,S377,T570,T730-RPS6KA2: with O-phospho-L-serine at 218, O-phospho-L-threonine at 356, O-phospho-L-serine at 360, O-phospho-L-serine at 377, O-phospho-L-threonine at 570, O-phospho-L-threonine at 730
  p-S232,T368,S372,S389,T581,S742-RPS6KA6: with O-phospho-L-serine at 232, O-phospho-L-threonine at 368, O-phospho-L-serine at 372, O-phospho-L-serine at 389, O-phospho-L-threonine at 581, O-phospho-L-serine at 742
Evidence (PubMed): 9770464, 12842905, 11698596, 11160957

Genes (sub-pathways included) (4): CREB1, RPS6KA1, RPS6KA2, RPS6KA6